A KEGG organism pathway
Organism: Nocardiopsis flavescens (Prokaryotes > Bacteria > Actinomycetota > Nocardiopsis)
The steps and any description are KEGG's general ones. This genome's genes are matched to them by orthology.
Only part of this genome's gene assignments is listed here.

[Genes]
  HUT17_04235: 5-formyltetrahydrofolate cyclo-ligase [K01934; EC 6.3.3.2]

This pathway is Folate transport and metabolism - Nocardiopsis flavescens.
KEGG pathway nfe04981
Class: Organismal Systems > Digestive system
